# Biosynthesis of unsaturated fatty acids - Acropora muricata (staghorn coral)
KEGG pathway amua01040
Organism: Acropora muricata (staghorn coral) (Eukaryotes > Animals > other Eumetazoa > Cnidarians)
Genes are placed on KEGG's reference pathway by orthology. The organism may not use every step.
Only part of this genome's gene assignments is listed here.
Class: Metabolism > Lipid metabolism

[Reactions]
* Palmitoyl-CoA => Hexadecanoic acid. Palmitoyl-CoA + H2O <=> CoA + Hexadecanoic acid (R01274, EC 3.1.2.2). Catalysed by acyl-coenzyme A thioesterase 7: 136924744.
* Oleoyl-CoA => (9Z)-Octadecenoic acid. Oleoyl-CoA + H2O <=> CoA + (9Z)-Octadecenoic acid (R08176, EC 3.1.2.2). Catalysed by acyl-coenzyme A thioesterase 7: 136924744.
* gamma-Linolenoyl-CoA => (6Z,9Z,12Z)-Octadecatrienoic acid. gamma-Linolenoyl-CoA + H2O <=> CoA + (6Z,9Z,12Z)-Octadecatrienoic acid (R08181, EC 3.1.2.2). Catalysed by acyl-coenzyme A thioesterase 7: 136924744.
* Linoleoyl-CoA => Linoleate. Linoleoyl-CoA + H2O <=> CoA + Linoleate (R08177, EC 3.1.2.2). Catalysed by acyl-coenzyme A thioesterase 7: 136924744.
* (9Z,12Z,15Z)-Octadecatrienoyl-CoA => (9Z,12Z,15Z)-Octadecatrienoic acid. (9Z,12Z,15Z)-Octadecatrienoyl-CoA + H2O <=> CoA + (9Z,12Z,15Z)-Octadecatrienoic acid (R08178, EC 3.1.2.2). Catalysed by acyl-coenzyme A thioesterase 7: 136924744.
* Stearoyl-CoA => Octadecanoic acid. Stearoyl-CoA + H2O <=> CoA + Octadecanoic acid (R08174, EC 3.1.2.2). Catalysed by acyl-coenzyme A thioesterase 7: 136924744.
